One subsystem of AGORA2 Coprococcus sp HPP0074, a genome-scale metabolic model of Coprococcus sp HPP0074, version 2.01: 4 reactions and 3 genes.

- Dimethylallyl diphosphate + Isopentenyl diphosphate -> Geranyl diphosphate + Diphosphate in the cytosol. Dimethylallyltranstransferase (EC 2.5.1.1), encoded by unknown genes and HMPREF1215_RS05410 and unknown gene. Rhea 22411; KEGG R01658; MetaNetX MNXR97512.
- Geranyl diphosphate + Isopentenyl diphosphate -> Farnesyl diphosphate + Diphosphate in the cytosol. Geranyltranstransferase (EC 2.5.1.10), encoded by unknown gene and HMPREF1215_RS05410 and unknown genes. Rhea 19364; KEGG R02003; MetaNetX MNXR99634.
- Farnesyl diphosphate + Isopentenyl diphosphate -> 2-trans,6-trans,10-trans-geranylgeranyl diphosphate(3-) + Diphosphate in the cytosol. Farnesyltranstransferase (EC 2.5.1.29), encoded by HMPREF1215_RS02505. MetaNetX MNXR55435.
- Farnesyl diphosphate + Isopentenyl diphosphate -> Diphosphate + trans,trans,cis-Geranylgeranyl diphosphate in the cytosol. Farnesyltranstransferase (Trans, Trans, Cis-Geranylgeranyl Diphosphate-Generating) (EC 2.5.1.-), encoded by HMPREF1215_RS05575. MetaNetX MNXR99666.

Subsystem: Cholesterol metabolism